# Toluene degradation - Paraflavitalea soli
KEGG pathway pseg00623
Organism: Paraflavitalea soli (Prokaryotes > Bacteria > Bacteroidota > Paraflavitalea)
Derived from the reference map by orthology, which does not show that the pathway is active here.
Class: Metabolism > Xenobiotics biodegradation and metabolism

[Reactions]
  3-Chloro-2-methyldienelactone => 3-Chloro-2-methylmaleylacetate. 3-Chloro-2-methyldienelactone + H2O <=> 3-Chloro-2-methylmaleylacetate (R09220, EC 3.1.1.45). Catalysed by carboxymethylenebutenolidase: D3H65_31485.
  2-Chloro-5-methyl-cis-dienelactone => 2-Chloro-5-methylmaleylacetate. 2-Chloro-5-methyl-cis-dienelactone + H2O <=> 2-Chloro-5-methylmaleylacetate (R09222, EC 3.1.1.45). Catalysed by carboxymethylenebutenolidase: D3H65_31485.
